(R)-pantothenate biosynthesis in Litorilituus sediminis

Class: Cofactor biosynthesis. Proteins placed by automatic annotation (unreviewed entries).

Sub-pathway: (R)-pantoate from 3-methyl-2-oxobutanoate
Step 1 of 2: 3-methyl-2-oxobutanoate hydroxymethyltransferase (EC 2.1.2.11). Genes: panB (EMK97_08515, A0A4V0ZG18)
  (6R)-5,10-methylene-5,6,7,8-tetrahydrofolate + 3-methyl-2-oxobutanoate + H2O = 2-dehydropantoate + (6S)-5,6,7,8-tetrahydrofolate [RHEA:11824]
Step 2 of 2: 2-dehydropantoate 2-reductase (EC 1.1.1.169). Genes: EMK97_15790 (A0A4P6P7X9)
  (R)-pantoate + NADP(+) = 2-dehydropantoate + NADPH + H(+) [RHEA:16233]

Sub-pathway: (R)-pantothenate from (R)-pantoate and beta-alanine
Step 1 of 1: pantoate--beta-alanine ligase (AMP-forming) (EC 6.3.2.1). Genes: panC (EMK97_08520, A0A4P6P337)
  (R)-pantoate + beta-alanine + ATP = (R)-pantothenate + AMP + diphosphate + H(+) [RHEA:10912]
